S-adenosyl-L-methionine cycle

Organism: Zoysia japonica
Source: Plant Reactome R-ZJA-1119501; GO: L-methionine cycle (GO:0033353)

Inferred computationally, by protein orthology, from the curated rice pathway; names of forms and residue numbers follow that pathway's proteins.

Parent pathway: Amino acid metabolism

Steps in order:

Reaction 1: 5-methyltetrahydropteroyltriglutamate--homocysteine S-methyltransferase
Inputs: LHCYS + 5-methyltetrahydropteroyltri-L-glutamate
Outputs: L-Met + tetrahydropteroyltri-L-glutamate
Takes place in: cytosol
Catalyst: Homologues of 5-methyltetrahydropteroyltriglutamate--homocysteine methyltransferase (LOC_OS12G42876.1), 5-methyltetrahydropteroyltriglutamate-homocysteine S-methyltransferase activity (EC 2.1.1.14)
Where:
  LHCYS = L-homocysteine
  5-methyltetrahydropteroyltri-L-glutamate = 5-methyltetrahydropteroyltri-L-glutamic acid
  L-Met = L-methionine zwitterion
  tetrahydropteroyltri-L-glutamate = tetrahydropteroyltri-L-glutamic acid
  Homologues of 5-methyltetrahydropteroyltriglutamate--homocysteine methyltransferase (LOC_OS12G42876.1) = any of Zjn_sc00105.1.g00590.1.sm.mkhc, Zjn_sc00088.1.g00640.1.sm.mkhc, Zjn_sc00065.1.g00500.1.sm.mkhc
Follows, from another pathway: cystathionine beta-lyase (in Methionine biosynthesis II)
Followed by: step 2

Reaction 2: Methionine adenosyltransferase
Inputs: L-Met + ATP + H2O
Outputs: AdoMet + Pi + PPi
Takes place in: cytosol
Catalyst: Homologues of S-adenosylmethionine synthetase (LOC_OS05G04510.1), methionine adenosyltransferase activity (EC 2.5.1.6)
Where:
  AdoMet = S-adenosyl-L-methionine zwitterion
  Homologues of S-adenosylmethionine synthetase (LOC_OS05G04510.1) = any of Zjn_sc00129.1.g00350.1.sm.mkhc, Zjn_sc00016.1.g04940.1.am.mkhc, Zjn_sc00005.1.g01690.1.am.mkhc
Leads on, in another pathway, to: 1-aminocyclopropane-1-carboxylate synthase (in Methionine salvage pathway)

Participating genes (6): Zjn_sc00005.1.g01690.1.am.mkhc, Zjn_sc00016.1.g04940.1.am.mkhc, Zjn_sc00065.1.g00500.1.sm.mkhc, Zjn_sc00088.1.g00640.1.sm.mkhc, Zjn_sc00105.1.g00590.1.sm.mkhc, Zjn_sc00129.1.g00350.1.sm.mkhc